Nap1l1
Organism: Mus musculus (translated from human by orthology)
Evidence: text mining, prediction, high-throughput screens or automatic expansion of pathway diagrams; not curated as such by hand
Identifier: P28656
Protein name: Nucleosome assembly protein 1-like 1

Text-mined or predicted regulation:
Transcription factors without a cited paper, each regulates transcription of Nap1l1: Cebpa, Ctcf, E2f4, Egr1, Ets1, Stat1, Tfap2c [PAZAR, DoRothEA confidence D]; Foxp1, Rfx2, Zfx [ReMap, DoRothEA confidence D]